Starch and sucrose metabolism in Mycobacterium alsense DSM 45230
Subsystem of EMBL GEMs Mycobacterium alsense DSM 45230, a genome-scale metabolic model of Mycobacterium alsense DSM 45230. It holds 3 reactions and 3 genes.
The model file names no subsystems; reactions are grouped by the subsystem or pathway that their identifiers have in BiGG, VMH, KEGG or MetaCyc, so a group may be only a fragment of its pathway.

reaction | equation | compartment | EC | gene rule | PMID
BGLA: Beta-glucosidase | H2O + Cellobiose => 2 D-Glucose | cytosol | 3.2.1.74 | WP_083140685.1 | -
MALT: Alpha glucosidase | H2O + Maltose => 2 D-Glucose | cytosol | 3.2.1.20 | WP_083137154.1 | -
MPL: Maltose phosphorylase | Maltose + Phosphate => D-Glucose + Beta D Glucose 1 phosphate | cytosol | 2.4.1.8 | WP_083137282.1 | -